# Cell wall organisation > pectin > modification and degradation > polygalacturonase activities > polygalacturonase (QRT3)

Organism: Durio zibethinus
Source: MapMan bin assignment (PLAZA 5.0)

Genes assigned to this bin (4):
Duzib132G1057, Duzib192G0129, Duzib248G0357, Duzib132G0206

Identifier: 21.3.5.1.2
Parent bin: Cell wall organisation > pectin > modification and degradation > polygalacturonase activities
